Organism: Avicennia marina
Source: MapMan bin assignment (PLAZA 5.0)

Genes assigned to this bin (1):
- MSTRG.10680

MapMan bin: Photosynthesis > photophosphorylation > photosystem I > assembly and maintenance > assembly factor (HCF101)
Identifier: 1.1.4.3.1
Parent bin: Photosynthesis > photophosphorylation > photosystem I > assembly and maintenance
